Valine, leucine and isoleucine biosynthesis - Clostridium saccharolyticum WM1
KEGG pathway csh00290
Organism: Clostridium saccharolyticum WM1 (Prokaryotes > Bacteria > Clostridia > Lacrimispora)
Projected from a reference pathway through KEGG orthologs, so not all of it need apply to this organism.
Class: Metabolism > Amino acid metabolism

Valine/isoleucine biosynthesis, pyruvate => valine / 2-oxobutanoate => isoleucine (module M00019, complete in this genome)
1. Pyruvate => (S)-2-Acetolactate. (S)-2-Acetolactate + CO2 <=> 2 Pyruvate (R00226, EC 2.2.1.6). Catalysed by acetolactate synthase I/II/III large subunit: Closa_0571, Closa_3655; acetolactate synthase I/III small subunit: Closa_2207.
2. (S)-2-Acetolactate <=> 3-Hydroxy-3-methyl-2-oxobutanoic acid (R05071, EC 1.1.1.86). Catalysed by ketol-acid reductoisomerase: Closa_2206.
3. 3-Hydroxy-3-methyl-2-oxobutanoic acid <=> (R)-2,3-Dihydroxy-3-methylbutanoate. (R)-2,3-Dihydroxy-3-methylbutanoate + NADP+ <=> 3-Hydroxy-3-methyl-2-oxobutanoic acid + NADPH + H+ (R04440, EC 1.1.1.86). Catalysed by ketol-acid reductoisomerase: Closa_2206.
Alternative to steps 2-3: (S)-2-Acetolactate => (R)-2,3-Dihydroxy-3-methylbutanoate. (R)-2,3-Dihydroxy-3-methylbutanoate + NADP+ <=> (S)-2-Acetolactate + NADPH + H+ (R04439, EC 1.1.1.86). Catalysed by ketol-acid reductoisomerase: Closa_2206.
4. (R)-2,3-Dihydroxy-3-methylbutanoate => 3-Methyl-2-oxobutanoic acid. (R)-2,3-Dihydroxy-3-methylbutanoate <=> 3-Methyl-2-oxobutanoic acid + H2O (R04441, EC 4.2.1.9). Catalysed by dihydroxy-acid dehydratase: Closa_3656, Closa_3326.
5. 3-Methyl-2-oxobutanoic acid => L-Valine. L-Valine + 2-Oxoglutarate <=> 3-Methyl-2-oxobutanoic acid + L-Glutamate (R01214, EC 2.6.1.42). Catalysed by branched-chain amino acid aminotransferase: Closa_2301.
6. New starting compound: 2-Oxobutanoate => (S)-2-Aceto-2-hydroxybutanoate. Pyruvate + 2-Oxobutanoate <=> (S)-2-Aceto-2-hydroxybutanoate + CO2 (R08648, EC 2.2.1.6). Catalysed by acetolactate synthase I/II/III large subunit: Closa_0571, Closa_3655; acetolactate synthase I/III small subunit: Closa_2207.
7. (S)-2-Aceto-2-hydroxybutanoate <=> (R)-3-Hydroxy-3-methyl-2-oxopentanoate (R05069, EC 1.1.1.86). Catalysed by ketol-acid reductoisomerase: Closa_2206.
8. (R)-3-Hydroxy-3-methyl-2-oxopentanoate <=> (R)-2,3-Dihydroxy-3-methylpentanoate. (R)-2,3-Dihydroxy-3-methylpentanoate + NADP+ <=> (R)-3-Hydroxy-3-methyl-2-oxopentanoate + NADPH + H+ (R05068, EC 1.1.1.86). Catalysed by ketol-acid reductoisomerase: Closa_2206.
9. (R)-2,3-Dihydroxy-3-methylpentanoate => (S)-3-Methyl-2-oxopentanoic acid. (R)-2,3-Dihydroxy-3-methylpentanoate <=> (S)-3-Methyl-2-oxopentanoic acid + H2O (R05070, EC 4.2.1.9). Catalysed by dihydroxy-acid dehydratase: Closa_3656, Closa_3326.
10. (S)-3-Methyl-2-oxopentanoic acid => L-Isoleucine. L-Isoleucine + 2-Oxoglutarate <=> (S)-3-Methyl-2-oxopentanoic acid + L-Glutamate (R02199, EC 2.6.1.42). Catalysed by branched-chain amino acid aminotransferase: Closa_2301.

Leucine biosynthesis, 2-oxoisovalerate => 2-oxoisocaproate (module M00432, complete in this genome)
1. 3-Methyl-2-oxobutanoic acid + Acetyl-CoA => alpha-Isopropylmalate. alpha-Isopropylmalate + CoA <=> Acetyl-CoA + 3-Methyl-2-oxobutanoic acid + H2O (R01213, EC 2.3.3.13). Catalysed by 2-isopropylmalate synthase: Closa_3840.
2. alpha-Isopropylmalate <=> (2R,3S)-3-Isopropylmalate. alpha-Isopropylmalate <=> 2-Isopropylmaleate + H2O (R03968, EC 4.2.1.33). Catalysed by 3-isopropylmalate/(R)-2-methylmalate dehydratase large subunit: Closa_2204; 3-isopropylmalate/(R)-2-methylmalate dehydratase small subunit: Closa_2203. Then: (2R,3S)-3-Isopropylmalate <=> 2-Isopropylmaleate + H2O (R04001, EC 4.2.1.33). Catalysed by 3-isopropylmalate/(R)-2-methylmalate dehydratase large subunit: Closa_2204; 3-isopropylmalate/(R)-2-methylmalate dehydratase small subunit: Closa_2203.
3. (2R,3S)-3-Isopropylmalate => 4-Methyl-2-oxopentanoate. (2R,3S)-3-Isopropylmalate + NAD+ <=> (2S)-2-Isopropyl-3-oxosuccinate + NADH + H+ (R04426, EC 1.1.1.85). Catalysed by 3-isopropylmalate dehydrogenase: Closa_3657. Then: 4-Methyl-2-oxopentanoate + CO2 <=> (2S)-2-Isopropyl-3-oxosuccinate (R01652). Non-enzymatic.

Isoleucine biosynthesis, pyruvate => 2-oxobutanoate (module M00535, partly present)
1. Pyruvate => (R)-2-Methylmalate. Reaction R07399. No gene is listed for this step.
2. (R)-2-Methylmalate => 2-Methylmaleate. (R)-2-Methylmalate <=> 2-Methylmaleate + H2O (R03896, EC 4.2.1.35). Catalysed by 3-isopropylmalate/(R)-2-methylmalate dehydratase large subunit: Closa_2204; 3-isopropylmalate/(R)-2-methylmalate dehydratase small subunit: Closa_2203.
3. 2-Methylmaleate => D-erythro-3-Methylmalate. 2-Methylmaleate + H2O <=> D-erythro-3-Methylmalate (R03898, EC 4.2.1.35). Catalysed by 3-isopropylmalate/(R)-2-methylmalate dehydratase large subunit: Closa_2204; 3-isopropylmalate/(R)-2-methylmalate dehydratase small subunit: Closa_2203.
4. D-erythro-3-Methylmalate => 2-Oxobutanoate. 2-Oxobutanoate + CO2 + NADH + H+ <=> D-erythro-3-Methylmalate + NAD+ (R00994, EC 1.1.1.85). Catalysed by 3-isopropylmalate dehydrogenase: Closa_3657.

Further reactions
L-Threonine => 2-Oxobutanoate. L-Threonine <=> 2-Oxobutanoate + Ammonia (R00996, EC 4.3.1.19). Catalysed by threonine dehydratase: Closa_1922.
3-Methyl-2-oxobutanoic acid <=> L-Valine. L-Valine + Pyruvate <=> 3-Methyl-2-oxobutanoic acid + L-Alanine (R01215, EC 2.6.1.66). Catalysed by alanine-synthesizing transaminase: Closa_2622.
L-Leucine <=> 4-Methyl-2-oxopentanoate. L-Leucine + 2-Oxoglutarate <=> 4-Methyl-2-oxopentanoate + L-Glutamate (R01090, EC 2.6.1.42). Catalysed by branched-chain amino acid aminotransferase: Closa_2301.

Modules complete in this genome
Valine/isoleucine biosynthesis, pyruvate => valine / 2-oxobutanoate => isoleucine (M00019)
Isoleucine biosynthesis, threonine => 2-oxobutanoate => isoleucine (M00570)
Leucine biosynthesis, 2-oxoisovalerate => 2-oxoisocaproate (M00432)
